A KEGG organism pathway
Organism: Seriola dumerili (greater amberjack) (Eukaryotes > Animals > Fishes > other Teleostei)
Derived from the reference map by orthology, which does not show that the pathway is active here.

Reactions:
* Phenylpyruvate <=> L-Phenylalanine. L-Phenylalanine + 2-Oxoglutarate <=> Phenylpyruvate + L-Glutamate (R00694, EC 2.6.1.1, 2.6.1.5). Catalysed by tyrosine aminotransferase: tat (111229552); aspartate aminotransferase, cytoplasmic: got1l1 (111227212), got1 (111235370), 111235841; aspartate aminotransferase, mitochondrial: got2 (111220292).
* Phenylpyruvate => 2-Hydroxyphenylacetate. Phenylpyruvate + Oxygen <=> 2-Hydroxyphenylacetate + CO2 (R01372, EC 1.13.11.27). Catalysed by 4-hydroxyphenylpyruvate dioxygenase: hpda (111222248), hpdb (111227293).
* Phenylacetaldehyde <=> Phenylacetic acid. Phenylacetaldehyde + NAD+ + H2O <=> Phenylacetic acid + NADH + H+ (R02536, EC 1.2.1.5). Catalysed by aldehyde dehydrogenase (NAD(P)+): aldh3b1 (111217457), aldh3b4 (111229303).
* Phenylacetaldehyde <=> Phenylacetic acid. Phenylacetaldehyde + NADP+ + H2O <=> Phenylacetic acid + NADPH + H+ (R02537, EC 1.2.1.5). Catalysed by aldehyde dehydrogenase (NAD(P)+): aldh3b1, aldh3b4.
* Phenylpyruvate <=> 2-Hydroxy-3-phenylpropenoate (R01378, EC 5.3.2.1). Catalysed by phenylpyruvate tautomerase: mif (111232407).
* L-Phenylalanine => Phenylpyruvate. L-Phenylalanine + H2O + Oxygen <=> Phenylpyruvate + Ammonia + Hydrogen peroxide (R00689, EC 1.4.3.2). Catalysed by L-amino-acid oxidase: il4i1 (111234776), 111236665, 111236666.
* L-Phenylalanine => Phenethylamine. L-Phenylalanine <=> Phenethylamine + CO2 (R00699, EC 4.1.1.28). Catalysed by aromatic-L-amino-acid/L-tryptophan decarboxylase: ddc (111227826).
* Phenethylamine <=> Phenylacetaldehyde. Phenethylamine + Oxygen + H2O <=> Phenylacetaldehyde + Ammonia + Hydrogen peroxide (R02613, EC 1.4.3.21, 1.4.3.4). Catalysed by monoamine oxidase: maoa (111237990), si:ch211-127i16.2 (111238498); primary-amine oxidase: aoc2 (111236285).
* L-Phenylalanine => L-Tyrosine. Tetrahydrobiopterin + L-Phenylalanine + Oxygen <=> Dihydrobiopterin + L-Tyrosine + H2O (R01795, EC 1.14.16.1). Catalysed by phenylalanine-4-hydroxylase: pah (111224520).

The pathway described above: Phenylalanine metabolism - Seriola dumerili (greater amberjack)
KEGG pathway sdu00360
Class: Metabolism > Amino acid metabolism
